Propanoate degradation in Klebsiella pneumoniae subsp. ozaenae

Class: Organic acid metabolism. Proteins placed by automatic annotation (unreviewed entries).

Member: aconitate hydratase (EC 4.2.1.3); 2-methylisocitrate dehydratase (EC 4.2.1.99). Genes: acnB (NCTC5050_06576, A0A378C257)
  citrate = D-threo-isocitrate [RHEA:10336]
  (2S,3R)-3-hydroxybutane-1,2,3-tricarboxylate = 2-methyl-cis-aconitate + H2O [RHEA:17941]
